Organism: Rattus norvegicus (translated from human by orthology)

Regulation collected from pathway and interaction resources:
1. Tal1 induces transcription of [this gene product] [HTRI, HTRIdb, DoRothEA confidence D; PMID 20028976]

Target: Padi6
Identifier: D4ABN7